MapMan bin: Enzyme classification > EC_1 oxidoreductases > EC_1.3 oxidoreductase acting on CH-CH group of donor
Species: Panicum hallii
Database: MapMan bin assignment (PLAZA 5.0)
Identifier: 50.1.3
Parent bin: Enzyme classification > EC_1 oxidoreductases

Genes assigned to this bin (42):
- Pahal.7G162500
- Pahal.5G435700
- Pahal.4G253900
- Pahal.3G061900
- Pahal.7G162900
- Pahal.3G085600
- Pahal.4G253400
- Pahal.3G061800
- Pahal.7G162700
- Pahal.3G417100
- Pahal.1G363900
- Pahal.5G292200
- Pahal.2G290700
- Pahal.5G322800
- Pahal.1G270200
- Pahal.3G417300
- Pahal.2G033200
- Pahal.5G441200
- Pahal.2G290800
- Pahal.1G437700
- Pahal.7G200100
- Pahal.4G090200
- Pahal.4G253800
- Pahal.7G162800
- Pahal.3G386200
- Pahal.9G641900
- Pahal.6G210800
- Pahal.5G441600
- Pahal.6G210700
- Pahal.5G441300
- Pahal.9G384900
- Pahal.8G263900
- Pahal.2G032900
- Pahal.7G162600
- Pahal.8G065800
- Pahal.5G292000
- Pahal.7G162300
- Pahal.4G253200
- Pahal.6G178300
- Pahal.6G210400
- Pahal.1G437600
- Pahal.6G210900
